Organism: Lonicera japonica
Source: MapMan bin assignment (PLAZA 5.0)

Genes assigned to this bin (1):
- Lj1C587G1

MapMan bin: Protein modification > glycosylation > N-linked glycosylation > dolichol-phosphate-linked oligosaccharide precursor assembly > alpha-1,3/1,6-mannosyltransferase (ALG2)
Identifier: 18.1.1.4.4
Parent bin: Protein modification > glycosylation > N-linked glycosylation > dolichol-phosphate-linked oligosaccharide precursor assembly
